Pathway: Starch and sucrose metabolism - Pyrgilauda ruficollis (rufous-necked snowfinch)
KEGG pathway pruf00500
Organism: Pyrgilauda ruficollis (rufous-necked snowfinch) (Eukaryotes > Animals > Birds > Passeriformes)
Derived from the reference map by orthology, which does not show that the pathway is active here.
Class: Metabolism > Carbohydrate metabolism

Glycogen biosynthesis, glucose-1P => glycogen/starch (module M00854, complete in this genome)
Step 1: D-Glucose 1-phosphate => UDP-glucose. UTP + D-Glucose 1-phosphate <=> Diphosphate + UDP-glucose (R00289, EC 2.7.7.9). Catalysed by UTP--glucose-1-phosphate uridylyltransferase: UGP2 (121358808).
Step 2: UDP-glucose => Amylose. UDP-glucose + Amylose <=> UDP + Amylose (R00292, EC 2.4.1.11). Catalysed by glycogen synthase: GYS2 (121352104); glycogenin: GYG1 (121353632), GYG2 (121354139).
Step 3: From the substrate of step 1: D-Glucose 1-phosphate => ADP-glucose. Reaction R00948. No gene is listed for this step.
Step 4: ADP-glucose => Amylose. Reaction R02421. No gene is listed for this step.
Step 5: Amylose <=> Starch (R02110, EC 2.4.1.18). Catalysed by 1,4-alpha-glucan branching enzyme: GBE1 (121360405).

Glycogen degradation, glycogen => glucose-6P (module M00855, complete in this genome)
Step 1: Starch => D-Glucose 1-phosphate. Starch + Orthophosphate <=> Amylose + D-Glucose 1-phosphate (R02111, EC 2.4.1.1). Catalysed by glycogen phosphorylase: PYGL (121348707), PYGB (121353910); glycogen debranching enzyme: AGL (121362239).
Step 2: D-Glucose 1-phosphate <=> D-Glucose 6-phosphate (R08639, EC 5.4.2.2). Catalysed by phosphoglucomutase: PGM1 (121362143).

Further reactions
  D-Glucose => D-Glucose 6-phosphate. ATP + D-Glucose <=> ADP + D-Glucose 6-phosphate (R00299, EC 2.7.1.1, 2.7.1.2). Catalysed by hexokinase: 121359742, HK3 (121361418), 121365667, 121365705; glucokinase: GCK (121359823).
  D-Glucose 6-phosphate => D-Glucose. D-Glucose 6-phosphate + H2O <=> D-Glucose + Orthophosphate (R00303, EC 3.1.3.9). Catalysed by glucose-6-phosphatase: G6PC1 (121351155), G6PC3 (121352464), G6PC2 (121356646).
  D-Glucose 6-phosphate <=> D-Fructose 6-phosphate (R00771, EC 5.3.1.9). Catalysed by glucose-6-phosphate isomerase: GPI (121365936).
  D-Glucose 1-phosphate => alpha-D-Glucose 1,6-bisphosphate. 3-Phospho-D-glyceroyl phosphate + D-Glucose 1-phosphate <=> 3-Phospho-D-glycerate + alpha-D-Glucose 1,6-bisphosphate (R01660, EC 2.7.1.106). Catalysed by glucose-1,6-bisphosphate synthase: PGM2L1 (121349687).
  Cellobiose => D-Glucose. Cellobiose + H2O <=> 2 D-Glucose (R00306, EC 3.2.1.21). Catalysed by beta-glucosidase: 121360009.
  Cellodextrin => Cellobiose + D-Glucose. Cellodextrin + (n-2) H2O <=> (n-2) D-Glucose + Cellobiose (R02887, EC 3.2.1.21). Catalysed by beta-glucosidase: 121360009.
  Starch => D-Glucose. Starch + H2O <=> D-Glucose + Starch (R01790, EC 3.2.1.3). Catalysed by maltase-glucoamylase: SI (121353833).
  Starch <=> Dextrin + Maltose (R02112, EC 3.2.1.1). Catalysed by alpha-amylase: 121360464.
  Maltose => D-Glucose. Maltose + H2O <=> 2 D-Glucose (R00028, EC 3.2.1.20). Catalysed by alpha-glucosidase: 121357371; maltase-glucoamylase: SI; lysosomal alpha-glucosidase: 121350845, GAA (121363413); neutral alpha-glucosidase C: GANC (121349385).
  Dextrin => D-Glucose. Dextrin + H2O <=> D-Glucose + Dextrin (R01791, EC 3.2.1.3). Catalysed by maltase-glucoamylase: SI.
  Maltodextrin => Maltose. Maltodextrin + H2O <=> Maltose (R11262, EC 3.2.1.1). Catalysed by alpha-amylase: 121360464.
  UDP-glucose => D-Glucose 1-phosphate. UDP-glucose + H2O <=> UMP + D-Glucose 1-phosphate (R00287, EC 3.6.1.9). Catalysed by ectonucleotide pyrophosphatase/phosphodiesterase family member 1/3: ENPP3 (121354860), ENPP1 (121354988).
  Sucrose => D-Glucose + D-Fructose. Sucrose + H2O <=> D-Fructose + D-Glucose (R00801, EC 3.2.1.20). Catalysed by alpha-glucosidase: 121357371; maltase-glucoamylase: SI; lysosomal alpha-glucosidase: 121350845, GAA; neutral alpha-glucosidase C: GANC.
  D-Fructose => D-Fructose 6-phosphate. ATP + D-Fructose <=> ADP + D-Fructose 6-phosphate (R00760, EC 2.7.1.1). Catalysed by hexokinase: 121359742, HK3, 121365667, 121365705.
  beta-D-Glucoside => D-Glucose. beta-D-Glucoside + H2O <=> D-Glucose + ROH (R03527, EC 3.2.1.21). Catalysed by beta-glucosidase: 121360009.

Other genes on the map
  PGM2 (121348769): phosphoglucomutase-2 [K15779; EC 5.4.2.2, 5.4.2.7]

Compounds on the reference map, across all species
UDP-glucose; D-Glucose; D-Fructose 6-phosphate; Sucrose; D-Glucose 6-phosphate; D-Fructose; D-Glucose 1-phosphate; Cellobiose; Maltose; Isomaltose; Starch; Dextran; GDP-glucose; ADP-glucose; CDP-glucose; beta-D-Glucose 1-phosphate; alpha,alpha'-Trehalose 6-phosphate; Amylose; Dextrin; Cellulose; beta-D-Glucoside; 1,3-beta-D-Glucan; Cyclomaltodextrin; alpha,alpha-Trehalose; alpha-D-Glucose 1,6-bisphosphate; Levanbiose; Cellodextrin; Maltodextrin; Sucrose 6'-phosphate; Maltose 6'-phosphate; (2,1-beta-D-Fructosyl)n; 6-Phospho-beta-D-glucosyl-(1,4)-D-glucose; 3-Ketosucrose; Levan; 1-alpha-D-[(1->4)-alpha-D-Glucosyl](n-1)-alpha-D-glucopyranoside; Sucrose 6-phosphate; alpha-Maltose 1-phosphate

Modules complete in this genome
  Glycogen degradation, glycogen => glucose-6P (M00855)
  Glycogen biosynthesis, glucose-1P => glycogen/starch (M00854)

Related pathways
  Glycolysis / Gluconeogenesis; Amino sugar and nucleotide sugar metabolism
